Organism: Homo sapiens

Components:
- NXPH2 (Neurexophilin-2, UniProt O95156)
- PCDH1 (Protocadherin-1, UniProt Q08174)
- CTHRC1 (Collagen triple helix repeat-containing protein 1, UniProt Q96CG8)

hu.MAP: huMAP3_09704.1
Evidence: machine learning method evidence used in automatic assertion (ECO:0008004)

Complex: Predicted complex CTHRC1-NXPH2-PCDH1
Complex Portal accession: CPX-18089